Glycogen metabolism in Drosophila mauritiana

Class: Glycan biosynthesis. Proteins placed by automatic annotation (unreviewed entries).

Other members. Genes: LOC117139389 (A0A6P8JNG2), LOC117146703 (A0A6P8KHW6), LOC117146743 (A0A6P8KI35), LOC117148035 (A0A6P8L5L1)
